GDF6
Organism: Pan troglodytes

Receptors in cell-cell communication lists:
1. ACVR2A: listed by ConnectomeDB2025; inferred from the human pair; PMID 16049014, 21702718
2. ACVR2B: listed by ConnectomeDB2025; inferred from the human pair; PMID 21702718
3. BMPR1A: listed by ConnectomeDB2025; inferred from the human pair; PMID 16049014, 21702718
4. BMPR1B: listed by ConnectomeDB2025; inferred from the human pair; PMID 16049014, 21702718, 9525338
5. BMPR2: listed by ConnectomeDB2025; inferred from the human pair; PMID 16049014, 21702718, 9525338